Lipoprotein biosynthesis (diacylglyceryl transfer) in Candidatus Jidaibacter acanthamoebae

Class: Protein modification. Proteins placed by automatic annotation (unreviewed entries).

Member: phosphatidylglycerol--prolipoprotein diacylglyceryl transferase (EC 2.5.1.145). Genes: lgt_2 (NF27_EY01690, A0A0C1QLX4)
  L-cysteinyl-[prolipoprotein] + a 1,2-diacyl-sn-glycero-3-phospho-(1'-sn-glycerol) = an S-1,2-diacyl-sn-glyceryl-L-cysteinyl-[prolipoprotein] + sn-glycerol 1-phosphate + H(+) [RHEA:56712]
